Nitrogen metabolism in Metamycoplasma arthritidis 158L3-1
Subsystem of KBase model GCF_000020065.1, a genome-scale metabolic model of Metamycoplasma arthritidis 158L3-1. It holds 4 reactions.
The model file names no subsystems; reactions are grouped by the subsystem or pathway that their identifiers have in BiGG, VMH, KEGG or MetaCyc, so a group may be only a fragment of its pathway.

1. nitrous-oxide:NAD+ oxidoreductase (rxn01806_c0), EC 1.7.1.14
   H2O + NAD + Nitrous oxide -> NADH + H+ + 2 NO  (cytosol)

2. nitric-oxide:ferricytochrome-c oxidoreductase (rxn00567_c0), EC 1.7.2.1
   H2O + Cytochrome c3+ + NO -> 2 H+ + Nitrite + Cytochrome c2+  (cytosol)

3. Ammonia:ferredoxin oxidoreductase (rxn05893_c0), EC 1.7.7.1
   8 H+ + Nitrite + 6 Reducedferredoxin -> 2 H2O + NH3 + 6 Oxidizedferredoxin  (cytosol)

4. reduced ferredoxin:dinitrogen oxidoreductase (ATP-hydrolysing) (rxn06874_c0), EC 1.18.6.1
   16 ADP + 16 Phosphate + 2 NH3 + 6 H+ + 8 Oxidizedferredoxin + H2 -> 16 H2O + 16 ATP + N2 + 8 Reducedferredoxin  (cytosol)